Tyrosine, Tryptophan, and Phenylalanine Metabolism in Lactobacillus nagelii DSM 13675
Subsystem of EMBL GEMs Lactobacillus nagelii DSM 13675, a genome-scale metabolic model of Lactobacillus nagelii DSM 13675. It holds 21 reactions and 15 genes.
The model file names no subsystems; reactions are grouped by the subsystem or pathway that their identifiers have in BiGG, VMH, KEGG or MetaCyc, so a group may be only a fragment of its pathway.

1. 3-deoxy-D-arabino-heptulosonate 7-phosphate synthetase, EC 2.5.1.54
   D-Erythrose 4-phosphate + H2O + Phosphoenolpyruvate → 2-Dehydro-3-deoxy-D-arabino-heptonate 7-phosphate + Phosphate  (cytosol)
   Genes: aroF [WP_057885424_1]

2. 3-dehydroquinate synthase, EC 4.2.3.4
   2-Dehydro-3-deoxy-D-arabino-heptonate 7-phosphate → 3-Dehydroquinate + Phosphate  (cytosol)
   Genes: aroB [WP_057885425_1]

3. 3-dehydroquinate dehydratase, irreversible, EC 4.2.1.10
   3-Dehydroquinate → 3-Dehydroshikimate + H2O  (cytosol)
   Genes: aroD [WP_057885421_1]

4. Shikimate dehydrogenase, EC 1.1.1.282
   3-Dehydroshikimate + H+ + NADPH ⇌ NADP+ + Shikimate  (cytosol)
   Genes: WP_057885423.1

5. Shikimate kinase, EC 2.7.1.71
   ATP + Shikimate → ADP + H+ + Shikimate 5-phosphate  (cytosol)
   Genes: G6O73_RS07270 [WP_057886375_1]

6. 3-phosphoshikimate 1-carboxyvinyltransferase, EC 2.5.1.19
   Phosphoenolpyruvate + Shikimate 5-phosphate ⇌ 5-O-(1-Carboxyvinyl)-3-phosphoshikimate + Phosphate  (cytosol)
   Genes: aroA [WP_057886377_1]

7. Chorismate synthase, EC 4.2.3.5
   5-O-(1-Carboxyvinyl)-3-phosphoshikimate → Chorismate + Phosphate  (cytosol)
   Genes: aroC [WP_057886379_1]

8. Anthranilate synthase, EC 4.1.3.27
   Chorismate + L-Glutamine → Anthranilate + L-Glutamate + H+ + Pyruvate  (cytosol)
   Genes: G6O73_RS11505 [WP_057885235_1]

9. Anthranilate phosphoribosyltransferase, EC 2.4.2.18
   Anthranilate + 5-Phospho-alpha-D-ribose 1-diphosphate → Diphosphate + N-(5-Phospho-D-ribosyl)anthranilate  (cytosol)

10. Phosphoribosylanthranilate isomerase (irreversible), EC 5.3.1.24
   N-(5-Phospho-D-ribosyl)anthranilate → 1-(2-Carboxyphenylamino)-1-deoxy-D-ribulose 5-phosphate  (cytosol)

11. Indole-3-glycerol-phosphate synthase, EC 4.1.1.48
   1-(2-Carboxyphenylamino)-1-deoxy-D-ribulose 5-phosphate + H+ → C'-(3-Indolyl)-glycerol 3-phosphate + CO2 + H2O  (cytosol)

12. Tryptophan synthase (indoleglycerol phosphate), EC 4.2.1.20
   C'-(3-Indolyl)-glycerol 3-phosphate + L-Serine → Glyceraldehyde 3-phosphate + H2O + L-Tryptophan  (cytosol)
   Genes: trpA [WP_057885456_1] and WP_083478481.1

13. Tryptophan synthase (indoleglycerol phosphate), EC 4.2.1.20
   C'-(3-Indolyl)-glycerol 3-phosphate → Glyceraldehyde 3-phosphate + Indole  (cytosol)
   Genes: trpA [WP_057885456_1]

14. Tryptophan synthase (indole), EC 4.2.1.20
   Indole + L-Serine → H2O + L-Tryptophan  (cytosol)
   Genes: WP_083478481.1

15. Phenylalanine transaminase, EC 2.6.1.9
   2-Oxoglutarate + L-Phenylalanine ⇌ L-Glutamate + Phenylpyruvate  (cytosol)
   Genes: hisH [WP_057884760_1] or hisC [WP_057884765_1] or G6O73_RS10680 [WP_057885018_1] or G6O73_RS01815 [WP_057886821_1]

16. Tyrosine transaminase, EC 2.6.1.1, 2.6.1.5, 2.6.1.57
   2-Oxoglutarate + L-Tyrosine ⇌ 3-(4-Hydroxyphenyl)pyruvate + L-Glutamate  (cytosol)
   Genes: hisH [WP_057884760_1] or hisC [WP_057884765_1] or G6O73_RS10680 [WP_057885018_1]

17. Indolepyruvate ferredoxin oxidoreductase (phenylpyvurate)
   CoA + Phenylpyruvate + Ferredoxin (oxidized form 4:2) ⇌ CO2 + H+ + Phenylacetyl-CoA + Ferredoxin (reduced form 4:2)  (cytosol)

18. Chorismate mutase, EC 5.4.99.5
   Chorismate → Prephenate  (cytosol)
   Genes: aroF [WP_057885424_1]

19. Prephenate dehydrogenase, EC 1.3.1.12
   NAD+ + Prephenate → 3-(4-Hydroxyphenyl)pyruvate + CO2 + NADH  (cytosol)
   Genes: G6O73_RS07275 [WP_057886376_1]

20. Quinate dehydrogenase, EC 1.1.1.282
   NAD+ + Quinate ⇌ 3-Dehydroquinate + 2 H+ + NADH  (cytosol)
   Genes: WP_057885423.1

21. Indole 3 pyruvate decarboxylase, EC 4.1.1.74
   H+ + Indolepyruvate ⇌ CO2 + Indole 3 acetaldehyde  (cytosol)

Genes: G6O73_RS11505, aroF, aroC, aroB, aroD, hisH, hisC, G6O73_RS10680, G6O73_RS01815, G6O73_RS07275, aroA, WP_057885423.1, G6O73_RS07270, trpA, WP_083478481.1